# Chromatin organisation > nucleosome remodeling > other chromatin remodeling activities > SSO1653-like group > chromatin remodeling factor (Mot1)

Organism: Eucalyptus grandis
Source: MapMan bin assignment (PLAZA 5.0)

Genes assigned to this bin (1):
- LOC104441303 (TATA-binding protein-associated factor BTAF1)

Identifier: 12.4.8.2.2
Parent bin: Chromatin organisation > nucleosome remodeling > other chromatin remodeling activities > SSO1653-like group
